Cell division > DNA replication > telomere replication > telomere integrity maintenance complex > component STN1
Manihot esculenta, MapMan bin assignment (MapMan store resource 540)

Identifier: 13.1.5.2.1
Parent bin: Cell division > DNA replication > telomere replication > telomere integrity maintenance complex

Genes assigned to this bin (1):
- LOC110611612 (CST complex subunit STN1)
